Organism: Helicobacter saguini. Proteins placed by automatic annotation (unreviewed entries).

Sub-pathway: (S)-tetrahydrodipicolinate from L-aspartate
Step 1 of 4: aspartate kinase (EC 2.7.2.4). Genes: LS64_010355 (A0A347W791)
  L-aspartate + ATP = 4-phospho-L-aspartate + ADP [RHEA:23776]
Step 2 of 4: aspartate-semialdehyde dehydrogenase (EC 1.2.1.11). Genes: asd (LS64_000190, A0A347VR49)
  L-aspartate 4-semialdehyde + phosphate + NADP(+) = 4-phospho-L-aspartate + NADPH + H(+) [RHEA:24284]
Step 3 of 4: 4-hydroxy-tetrahydrodipicolinate synthase (EC 4.3.3.7). Genes: dapA (LS64_002685, A0A347W7H7)
  L-aspartate 4-semialdehyde + pyruvate = (2S,4S)-4-hydroxy-2,3,4,5-tetrahydrodipicolinate + H2O + H(+) [RHEA:34171]
Step 4 of 4: 4-hydroxy-tetrahydrodipicolinate reductase (EC 1.17.1.8). Genes: dapB (LS64_009880, A0A347VXF2)
  (S)-2,3,4,5-tetrahydrodipicolinate + NAD(+) + H2O = (2S,4S)-4-hydroxy-2,3,4,5-tetrahydrodipicolinate + NADH + H(+) [RHEA:35323]
  (S)-2,3,4,5-tetrahydrodipicolinate + NADP(+) + H2O = (2S,4S)-4-hydroxy-2,3,4,5-tetrahydrodipicolinate + NADPH + H(+) [RHEA:35331]

Sub-pathway: DL-2,6-diaminopimelate from LL-2,6-diaminopimelate
Step 1 of 1: diaminopimelate epimerase (EC 5.1.1.7). Genes: dapF (LS64_010605, A0A4U8SYS1)
  (2S,6S)-2,6-diaminopimelate = meso-2,6-diaminopimelate [RHEA:15393]

Sub-pathway: L-lysine from DL-2,6-diaminopimelate
Step 1 of 1: diaminopimelate decarboxylase (EC 4.1.1.20). Genes: lysA (LS64_002610, A0A347VQ25)
  meso-2,6-diaminopimelate + H(+) = L-lysine + CO2 [RHEA:15101]

Not placed at a step:
Other members. Genes: LS64_008720 (A0A347VMA0)

Pathway: L-lysine biosynthesis via DAP pathway (amino-acid biosynthesis) in Helicobacter saguini.
